A KEGG organism pathway
Organism: Oceanobacillus jeddahense (Prokaryotes > Bacteria > Bacilli > Oceanobacillus)
Genes are placed on KEGG's reference pathway by orthology. The organism may not use every step.
Only part of this genome's gene assignments is listed here.

[Reactions]
- Benzoyl phosphate => Benzoate. Benzoyl phosphate + H2O <=> Benzoate + Orthophosphate (R01421, EC 3.6.1.7). Catalysed by acylphosphatase: NP439_13115.

This pathway is Aminobenzoate degradation - Oceanobacillus jeddahense.
KEGG pathway ojd00627
Class: Metabolism > Xenobiotics biodegradation and metabolism
